N-acetylmuramate degradation in Amycolatopsis decaplanina DSM 44594

Class: Amino-sugar metabolism. Proteins placed by automatic annotation (unreviewed entries).

Member: N-acetylmuramic acid 6-phosphate etherase (EC 4.2.1.126). Genes: murQ (H074_02655, M2XTD3)
  N-acetyl-D-muramate 6-phosphate + H2O = N-acetyl-D-glucosamine 6-phosphate + (R)-lactate [RHEA:26410]
